One subsystem of EMBL GEMs Saccharopolyspora spinosa NRRL 18395, a genome-scale metabolic model of Saccharopolyspora spinosa NRRL 18395: 12 reactions and 8 genes.
The model file names no subsystems; reactions are grouped by the subsystem or pathway that their identifiers have in BiGG, VMH, KEGG or MetaCyc, so a group may be only a fragment of its pathway.

reaction | equation | compartment | EC | gene rule | PMID
Palmitoyl CoA desaturase  n C160CoA   n C161CoA | H+ + NADPH + O2 + Palmitoyl-CoA (n-C16:0CoA) => 2 H2O + Hexadecenoyl-CoA (n-C16:1CoA) + NADP+ | cytosol | 1.14.19.1 | WP_010311434.1 | -
FAO10 | ATP + 9 CoA + 7 FAD + 8 H2O + 8 NAD+ + Octadecenoate (n-C18:1) => 9 Acetyl-CoA + AMP + 7 FADH2 + 8 H+ + 8 NADH + Diphosphate | cytosol | - | WP_010305386.1 and WP_010694583.1 and WP_010694950.1 and WP_029535218.1 | -
FAO11 | ATP + 8 CoA + 6 FAD + 7 H2O + Hexadecenoate (n-C16:1) + 7 NAD+ => 8 Acetyl-CoA + AMP + 6 FADH2 + 7 H+ + 7 NADH + Diphosphate | cytosol | - | WP_010305386.1 and WP_010694583.1 and WP_010694950.1 and WP_029535218.1 | -
Fatty acid oxidation (n-C16:0) | ATP + 8 CoA + 7 FAD + 7 H2O + Hexadecanoate (n-C16:0) + 7 NAD+ => 8 Acetyl-CoA + AMP + 7 FADH2 + 7 H+ + 7 NADH + Diphosphate | cytosol | - | WP_010305386.1 and WP_010694583.1 and WP_010694950.1 and WP_029535218.1 | -
Fatty acid synthase  n C140 | Dodecanoate (n-C12:0) + 3 H+ + Malonyl-CoA + 2 NADPH => CO2 + CoA + H2O + 2 NADP+ + Tetradecanoate (n-C14:0) | cytosol | 2.3.1.85 | WP_010695539.1 | -
Fatty acid oxidation (tetradecanoate) | ATP + 7 CoA + 6 FAD + 6 H2O + 6 NAD+ + Tetradecanoate (n-C14:0) => 7 Acetyl-CoA + AMP + 6 FADH2 + 6 H+ + 6 NADH + Diphosphate | cytosol | - | WP_010305386.1 and WP_010694583.1 and WP_010694950.1 and WP_029535218.1 | -
Fatty acid synthase  n C180 | 3 H+ + Hexadecanoate (n-C16:0) + Malonyl-CoA + 2 NADPH => CO2 + CoA + H2O + 2 NADP+ + Octadecanoate (n-C18:0) | cytosol | 2.3.1.85 | - | -
Fatty acid oxidation (octadecanoate) | ATP + 9 CoA + 8 FAD + 8 H2O + 8 NAD+ + Octadecanoate (n-C18:0) => 9 Acetyl-CoA + AMP + 8 FADH2 + 8 H+ + 8 NADH + Diphosphate | cytosol | - | WP_010305386.1 and WP_010694583.1 and WP_010694950.1 and WP_029535218.1 | -
FAS200 | 3 H+ + Malonyl-CoA + 2 NADPH + Octadecanoate (n-C18:0) => CO2 + CoA + H2O + 2 NADP+ + Arachidic acid | cytosol | - | - | -
Malonyl-CoA Decarboxylase cytoplasmic | H+ + Malonyl-CoA => Acetyl-CoA + CO2 | cytosol | 4.1.1.9 | WP_010696032.1 | -
PLCD | H2O + Phosphatidyl 1D myo inositol => 1,2-Diacyl-sn-glycerol (dihexadecanoyl, n-C16:0) + H+ + 1D-myo-Inositol 1-phosphate | cytosol | - | WP_010314785.1 | -
PLIPA1E180 | H2O + Phosphatidylethanolamine (dioctadecanoyl, n-C18:0) => 2-Acyl-sn-glycero-3-phosphoethanolamine (n-C18:0) + H+ + Octadecanoate (n-C18:0) | cytosol | 3.1.1.32 | - | -

Subsystem: Fatty Acid Metabolism